Organism: Caballeronia humi. Proteins placed by automatic annotation (unreviewed entries).

Member: UDP-N-acetylglucosamine diphosphorylase (EC 2.7.7.23); glucosamine-1-phosphate N-acetyltransferase (EC 2.3.1.157). Genes: glmU (AWB65_05189, A0A158IPI9)
  N-acetyl-alpha-D-glucosamine 1-phosphate + UTP + H(+) = UDP-N-acetyl-alpha-D-glucosamine + diphosphate [RHEA:13509]
  alpha-D-glucosamine 1-phosphate + acetyl-CoA = N-acetyl-alpha-D-glucosamine 1-phosphate + CoA + H(+) [RHEA:13725]
Member: UDP-3-O-(3-hydroxymyristoyl)glucosamine N-acyltransferase (EC 2.3.1.191). Genes: lpxD (AWB65_04441, A0A158I9X2)
  a UDP-3-O-[(3R)-3-hydroxyacyl]-alpha-D-glucosamine + a (3R)-hydroxyacyl-[ACP] = a UDP-2-N,3-O-bis[(3R)-3-hydroxyacyl]-alpha-D-glucosamine + holo-[ACP] + H(+) [RHEA:53836]
Member: lipid-A-disaccharide synthase (EC 2.4.1.182). Genes: lpxB (AWB65_04438, A0A158I9F8)
  a lipid X + a UDP-2-N,3-O-bis[(3R)-3-hydroxyacyl]-alpha-D-glucosamine = a lipid A disaccharide + UDP + H(+) [RHEA:67828]

Pathway: LPS lipid A biosynthesis (bacterial outer membrane biogenesis) in Caballeronia humi.
